Organism: Oribacterium parvum ACB1. Proteins placed by automatic annotation (unreviewed entries).

Member: glucose-1-phosphate adenylyltransferase (EC 2.7.7.27). Genes: glgC (HMPREF9625_00671, G9WMT8)
  alpha-D-glucose 1-phosphate + ATP + H(+) = ADP-alpha-D-glucose + diphosphate [RHEA:12120]
Member: starch synthase (EC 2.4.1.21). Genes: glgA (HMPREF9625_01053, G9WNX0)
  [(1->4)-alpha-D-glucosyl](n) + ADP-alpha-D-glucose = [(1->4)-alpha-D-glucosyl](n+1) + ADP + H(+) [RHEA:18189]
Other members. Genes: glgB (HMPREF9625_01349, G9WPR6)

Pathway: glycogen biosynthesis (glycan biosynthesis) in Oribacterium parvum ACB1.
